# Tuberculosis - Mycobacterium branderi
KEGG pathway mbrd05152
Organism: Mycobacterium branderi (Prokaryotes > Bacteria > Actinomycetota > Mycobacterium)
Genes are placed on KEGG's reference pathway by orthology. The organism may not use every step.
Class: Human Diseases > Infectious disease: bacterial

Tuberculosis, or TB, is an infectious disease caused by Mycobacterium tuberculosis. One third of the world's population is thought to be infected with TB. About 90% of those infected result in latent infections, and about 10% of latent infections develop active diseases when their immune system is impaired due to the age, other diseases such as AIDS or exposure to immunosuppressive drugs. TB is transmitted through the air and primarily attacks the lungs, then it can spread by the circulatory system to other parts of body. Once TB bacilli have entered the host by the respiratory route and infected macrophages in the lungs, they interfere with phagosomal maturation, antigen presentation, apoptosis and host immune system to establish persistent or latent infection.

Interactions and regulation (reference wiring, genes placed by orthology):
* sapM inhibits 1-Phosphatidyl-1D-myo-inositol 3-phosphate by dephosphorylation.

Genes:
* MBRA_16830: hypothetical protein [K14952]
* MBRA_50190: hypothetical protein [K14953]
* lpqH (MBRA_17610): lipoprotein LpqH [K14953]
* lprG (MBRA_43000): lipoarabinomannan carrier protein LprG [K14954]
* lprA (MBRA_53700): lipoprotein LprA [K14955]
* pstS2_1 (MBRA_04180): phosphate-binding protein PstS 3 [K02040]
* pstS (MBRA_22220): phosphate-binding protein PstS [K02040]
* pstS2_2 (MBRA_23270): phosphate-binding protein PstS [K02040]
* MBRA_23310: phosphate-binding protein PstS [K02040]
* dnaK (MBRA_11260): chaperone protein DnaK [K04043]
* groL1 (MBRA_05180): 60 kDa chaperonin 1 [K04077; EC 5.6.1.7]
* groL2 (MBRA_09920): 60 kDa chaperonin 2 [K04077; EC 5.6.1.7]
* esxA (MBRA_01230): ESAT-6-like protein EsxA [K14956]
* esxH_1 (MBRA_11880): ESAT-6-like protein EsxH [K14956]
* esxT (MBRA_05480): ESAT-6-like protein [K14956]
* MBRA_05490: hypothetical protein [K14956]
* MBRA_44770: hypothetical protein [K14956]
* MBRA_03360: hypothetical protein [K14956]
* esxW_1 (MBRA_26180): ESAT-6-like protein EsxW [K14956]
* esxP_4 (MBRA_55070): ESAT-6-like protein EsxP [K14956]
* esxP_1 (MBRA_26800): ESAT-6-like protein EsxP [K14956]
* esxN_3 (MBRA_26820): ESAT-6-like protein EsxN [K14956]
* esxG_4 (MBRA_42670): type VII secretion system protein EsxS [K14956]
* esxG_1 (MBRA_03430): type VII secretion system protein EsxS [K14956]
* esxN_2 (MBRA_26790): ESAT-6-like protein EsxN [K14956]
* esxW_2 (MBRA_26830): ESAT-6-like protein EsxW [K14956]
* MBRA_03350: hypothetical protein [K14956]
* esxP_2 (MBRA_39800): ESAT-6-like protein EsxP [K14956]
* esxR_1 (MBRA_03420): ESAT-6-like protein EsxR [K14956]
* esxG_2 (MBRA_11890): type VII secretion system protein EsxS [K14956]
* esxG_3 (MBRA_19110): type VII secretion system protein EsxS [K14956]
* esxH_2 (MBRA_19120): ESAT-6-like protein EsxH [K14956]
* esxN_1 (MBRA_26170): ESAT-6-like protein EsxN [K14956]
* esxW_3 (MBRA_28460): ESAT-6-like protein EsxW [K14956]
* esxN_4 (MBRA_28470): ESAT-6-like protein EsxN [K14956]
* esxN_5 (MBRA_39790): ESAT-6-like protein EsxN [K14956]
* esxN_6 (MBRA_39900): ESAT-6-like protein EsxN [K14956]
* esxP_3 (MBRA_39910): ESAT-6-like protein EsxP [K14956]
* esxR_2 (MBRA_42660): ESAT-6-like protein EsxR [K14956]
* esxN_7 (MBRA_55060): ESAT-6-like protein EsxN [K14956]
* esxN_8 (MBRA_55260): ESAT-6-like protein EsxN [K14956]
* esxP_5 (MBRA_55270): ESAT-6-like protein EsxP [K14956]
* sapM (MBRA_04290): acid phosphatase [K21302; EC 3.1.3.64]
* pknG (MBRA_10670): serine/threonine-protein kinase PknG [K14949; EC 2.7.11.1]
